# Sulfur metabolism - Dipodomys merriami (Merriam's kangaroo rat)
KEGG pathway dmer00920
Organism: Dipodomys merriami (Merriam's kangaroo rat) (Eukaryotes > Animals > Mammals > Rodents)
Genes are placed on KEGG's reference pathway by orthology. The organism may not use every step.
Only part of this genome's gene assignments is listed here.
Class: Metabolism > Energy metabolism

Reactions:
  Sulfate <=> Adenylyl sulfate. ATP + Sulfate <=> Diphosphate + Adenylyl sulfate (R00529, EC 2.7.7.4). Catalysed by 3'-phosphoadenosine 5'-phosphosulfate synthase: Papss2 (138826094), Papss1 (138826972).
  Adenylyl sulfate => 3'-Phosphoadenylyl sulfate. ATP + Adenylyl sulfate <=> ADP + 3'-Phosphoadenylyl sulfate (R00509, EC 2.7.1.25). Catalysed by 3'-phosphoadenosine 5'-phosphosulfate synthase: Papss2, Papss1.
  3'-Phosphoadenylyl sulfate => Adenylyl sulfate. 3'-Phosphoadenylyl sulfate + H2O <=> Adenylyl sulfate + Orthophosphate (R00508, EC 3.1.3.7). Catalysed by 3'(2'), 5'-bisphosphate nucleotidase: 138811961, Bpnt1 (138827278); Golgi-resident PAP phosphatase: Bpnt2 (138805739).
  Sulfite => Sulfate. Sulfite + Oxygen + H2O <=> Sulfate + Hydrogen peroxide (R00533, EC 1.8.3.1). Catalysed by sulfite oxidase: Suox (138841813).
  Hydrogen sulfide => S-Sulfanylglutathione. Hydrogen sulfide + Glutathione + Quinone <=> S-Sulfanylglutathione + Hydroquinone (R11929, EC 1.8.5.8). Catalysed by eukaryotic sulfide quinone oxidoreductase: 138804881, Sqor (138830179).
  S-Sulfanylglutathione => Sulfite. S-Sulfanylglutathione + Oxygen + H2O <=> Glutathione + Sulfite (R08678, EC 1.13.11.18). Catalysed by sulfur dioxygenase: 138813644.
  Methanethiol => Hydrogen sulfide. Methanethiol + Oxygen + H2O <=> Hydrogen sulfide + Formaldehyde + Hydrogen peroxide (R01851, EC 1.8.3.4). Catalysed by methanethiol oxidase: 138827508.
  Thiosulfate => Sulfite. Thiosulfate + Cyanide ion <=> Sulfite + Thiocyanate (R01931, EC 2.8.1.1). Catalysed by thiosulfate/3-mercaptopyruvate sulfurtransferase: 138823823.
